siroheme biosynthesis

Organism: Zea mays Ky21
Source: MaizeGDB_E2P2_Ky21 E2P2 pathway table (computationally predicted pathway/genome database)

Identifier: PWY-5194
Pathway class: Porphyrin Compound Biosynthesis
Part of: superpathway of proto- and siroheme biosynthesis
Linked pathways: uroporphyrinogen-III -> tetrapyrrole biosynthesis I (from glutamate)
Evidence in the reference record: experimental

Summary (from the reference record of this pathway):
General background: Siroheme is an iron-containing isobacteriochlorin, a modified tetrapyrrole similar in structure to both heme and chlorophyll that was discovered in 1973 [PMID 4583265]. Siroheme is covalently coupled to an iron-sulfur cluster ([FeS]) to form an electronically integrated metallo-cofactor for delivering electrons to substrate. Siroheme biosynthesis starts by the same route as other tetrapyrroles (see tetrapyrrole biosynthesis I (from glutamate)) and branches out on the intermediate uroporphyrinogen-III. Methylation of uroporphyrinogen-III directs it toward siroheme biosynthesis (this pathway), a heme-like prosthetic group that is found in only two but indispensable plant enzymes, sulfite and nitrite reductases [PMID 9006913]. On the other side decarboxylation of uroporphyrinogen-III results in chlorophyllide a biosynthesis I (aerobic, light-dependent) [PMID 14633982] and/or heme biosynthesis II (anaerobic) [PMID 17416636]. About the pathway: For siroheme synthesis, methylation occurs at positions 2 and 7, forming dihydrosirohydrochlorin (also known as precorrin-2) [PMID 8953249] [PMID 9006913]. The enzyme that catalyzes this reaction(s), uroporphyrin III methyltransferase, requires S-adenosyl-L-methionine as a methyl donor, and has been located in the chloroplast which coincides with the localization of other tetrapyrrole biosynthetic enzymes as well as sulfite and nitrite reductase, for which siroheme constitutes a prosthetic group. For instance, through nitrate metabolism many diverse responses at the mRNA level in Arabidopsis thaliana have been demonstrated to occur that involve various enzymes of essential metabolic and signaling pathways [PMID 10948265]. In contrast to the trifunctional counterpart enzyme in bacteria the corresponding steps in plants are catalyzed by single enzymes [PMID 9006913]. The second step of the three step pathway to siroheme, the oxidation of precorrin-2 to sirohydrochlorin is catalyzed by precorrin-2 dehydrogenase, an enzyme that has not yet been characterized in plants. The final step, the chalation of ferrous iron to sirohydrochlorin forming siroheme is catalyzed by sirohydrochlorin ferrochelatase possessing an integral Fe-S center which has been discussed as indication to the close association with the metabolism of sulfur and iron [PMID 15545265].

Steps:
1. S-adenosyl-L-methionine + uroporphyrinogen-III => H+ + S-adenosyl-L-homocysteine + precorrin-1 (EC 2.1.1.107; UROPORIIIMETHYLTRANSA-RXN)
   no enzyme is linked to this step in the database
2. S-adenosyl-L-methionine + precorrin-1 => S-adenosyl-L-homocysteine + precorrin-2 (EC 2.1.1.107; RXN-8675)
   no enzyme is linked to this step in the database
3. precorrin-2 + NAD+ => 2 H+ + sirohydrochlorin + NADH (EC 1.3.1.76; DIMETHUROPORDEHYDROG-RXN)
   no enzyme is linked to this step in the database
4. sirohydrochlorin + Fe2+ => 2 H+ + siroheme (EC 4.99.1.4; SIROHEME-FERROCHELAT-RXN)
   enzyme: sirohydrochlorin ferrochelatase, encoded by Zm00031ab075210, Zm00031ab088240

Genes (2): Zm00031ab075210, Zm00031ab088240
